1-deoxy-D-xylulose 5-phosphate biosynthesis in Marinicella litoralis

Class: Metabolic intermediate biosynthesis. Proteins placed by automatic annotation (unreviewed entries).

Sub-pathway: 1-deoxy-D-xylulose 5-phosphate from D-glyceraldehyde 3-phosphate and pyruvate
Step 1 of 1: 1-deoxy-D-xylulose-5-phosphate synthase (EC 2.2.1.7). Genes: dxs (C8D91_1239, A0A4R6XSK4)
  D-glyceraldehyde 3-phosphate + pyruvate + H(+) = 1-deoxy-D-xylulose 5-phosphate + CO2 [RHEA:12605]
